One subsystem of AGORA2 Natranaerovirga pectinivora DSM 24629, a genome-scale metabolic model of Natranaerovirga pectinivora DSM 24629, version 2.01: 22 reactions and 19 genes.
Reactions are grouped by the subsystem they have in other AGORA2 strains.

1. 4-amino-4-deoxychorismate synthase, EC 2.6.1.85
   chorismate + L-glutamine → 4-amino-4-deoxychorismate + L-glutamate  (cytoplasm)
   Genes: Natranaerovirga_pectinivora_DSM_24629__.RAST.CDS.2102 or Natranaerovirga_pectinivora_DSM_24629__.RAST.CDS.379 or Natranaerovirga_pectinivora_DSM_24629__.RAST.CDS.2103

2. 4-aminobenzoate synthase, EC 4.1.3.38
   4-amino-4-deoxychorismate → 4-Aminobenzoate + H+ + Pyruvate  (cytoplasm)
   Genes: Natranaerovirga_pectinivora_DSM_24629__.RAST.CDS.2104

3. dihydropteroate synthase, EC 2.5.1.15
   2-Amino-4-hydroxy-6-hydroxymethyl-7,8-dihydropteridine + 4-Aminobenzoate → Dihydropteroate + H2O  (cytoplasm)
   Genes: Natranaerovirga_pectinivora_DSM_24629__.RAST.CDS.2106

4. dihydrofolate synthase, EC 6.3.2.12
   ATP + Dihydropteroate + L-glutamate → ADP + 7,8-Dihydrofolate + H+ + phosphate  (cytoplasm)
   Genes: (Natranaerovirga_pectinivora_DSM_24629__.RAST.CDS.367 or Natranaerovirga_pectinivora_DSM_24629__.RAST.CDS.2542) and (Natranaerovirga_pectinivora_DSM_24629__.RAST.CDS.367 or Natranaerovirga_pectinivora_DSM_24629__.RAST.CDS.2542)

5. dihydrofolate reductase, EC 1.5.1.3
   7,8-Dihydrofolate + NADP+ ⇌ Folate + NADPH  (cytoplasm)
   Genes: Natranaerovirga_pectinivora_DSM_24629__.RAST.CDS.1309 or Natranaerovirga_pectinivora_DSM_24629__.RAST.CDS.2059

6. Dihydrofolate Reductase, EC 1.5.1.3
   7,8-Dihydrofolate + H+ + NADPH ⇌ NADP+ + 5,6,7,8-Tetrahydrofolate  (cytoplasm)
   Genes: Natranaerovirga_pectinivora_DSM_24629__.RAST.CDS.1309 or Natranaerovirga_pectinivora_DSM_24629__.RAST.CDS.2059

7. TetrahydrofolateL-glutamate gamma-ligase (ADP-forming), EC 6.3.2.17
   ATP + L-glutamate + 5,6,7,8-Tetrahydrofolate → ADP + H+ + phosphate + Tetrahydrofolyl-[Glu](2)  (cytoplasm)
   Genes: (Natranaerovirga_pectinivora_DSM_24629__.RAST.CDS.367 or Natranaerovirga_pectinivora_DSM_24629__.RAST.CDS.2542) and (Natranaerovirga_pectinivora_DSM_24629__.RAST.CDS.2542 or Natranaerovirga_pectinivora_DSM_24629__.RAST.CDS.367)

8. Formate-Tetrahydrofolate Ligase, EC 6.3.2.17
   ATP + Formate + 5,6,7,8-Tetrahydrofolate → 10-Formyltetrahydrofolate + ADP + phosphate  (cytoplasm)
   Genes: Natranaerovirga_pectinivora_DSM_24629__.RAST.CDS.1624

9. Folylpolyglutamate Synthetase (10Fthf), EC 6.3.2.17
   10-Formyltetrahydrofolate + ATP + 4 L-glutamate → 10-formyltetrahydrofolate-[Glu](5) + ADP + 3 H2O + H+ + phosphate  (cytoplasm)
   Genes: (Natranaerovirga_pectinivora_DSM_24629__.RAST.CDS.367 or Natranaerovirga_pectinivora_DSM_24629__.RAST.CDS.2542) and (Natranaerovirga_pectinivora_DSM_24629__.RAST.CDS.2542 or Natranaerovirga_pectinivora_DSM_24629__.RAST.CDS.367)

10. Methenyltetrahydrofolate Cyclohydrolase, EC 3.5.4.9
   H2O + 5,10-Methenyltetrahydrofolate ⇌ 10-Formyltetrahydrofolate + H+  (cytoplasm)
   Genes: Natranaerovirga_pectinivora_DSM_24629__.RAST.CDS.1624 or (Natranaerovirga_pectinivora_DSM_24629__.RAST.CDS.1623 and Natranaerovirga_pectinivora_DSM_24629__.RAST.CDS.1623)

11. dihydropteroate synthase, EC 2.5.1.15
   2-Amino-4-hydroxy-6-hydroxymethyl-7,8-dihydropteridine diphosphate + 4-Aminobenzoate → Dihydropteroate + Diphosphate  (cytoplasm)
   Genes: Natranaerovirga_pectinivora_DSM_24629__.RAST.CDS.2106

12. alkaline phosphatase (Dihydroneopterin), EC 3.1.3.1
   7,8-dihydroneopterin 3-triphosphate(4-) + 3 H2O → Dihydroneopterin + 2 H+ + 3 phosphate  (cytoplasm)
   Genes: Natranaerovirga_pectinivora_DSM_24629__.RAST.CDS.1897 or Natranaerovirga_pectinivora_DSM_24629__.RAST.CDS.2101

13. dihydroneopterin aldolase, EC 4.1.2.25
   Dihydroneopterin → 2-Amino-4-hydroxy-6-hydroxymethyl-7,8-dihydropteridine + glycolaldehyde  (cytoplasm)
   Genes: Natranaerovirga_pectinivora_DSM_24629__.RAST.CDS.2107

14. 2-amino-4-hydroxy-6-hydroxymethyldihydropteridine diphosphokinase, EC 2.7.6.3
   2-Amino-4-hydroxy-6-hydroxymethyl-7,8-dihydropteridine + ATP → 2-Amino-4-hydroxy-6-hydroxymethyl-7,8-dihydropteridine diphosphate + AMP + H+  (cytoplasm)
   Genes: Natranaerovirga_pectinivora_DSM_24629__.RAST.CDS.2108

15. Meso-diaminopimelate D-dehydrogenase, EC 1.4.1.16
   meso-2,6-Diaminoheptanedioate + H2O + NADP+ ⇌ H+ + L-2-Amino-6-oxopimelate + NADPH + Ammonium  (cytoplasm)
   Genes: Natranaerovirga_pectinivora_DSM_24629__.RAST.CDS.1143

16. 5-Formethyltetrahydrofolate Cyclo-Ligase, EC 6.3.3.2
   5-formyltetrahydrofolate(2-) + ATP → ADP + 5,10-Methenyltetrahydrofolate + phosphate  (cytoplasm)
   Genes: Natranaerovirga_pectinivora_DSM_24629__.RAST.CDS.369

17. Methylenetetrahydrofolate Dehydrogenase (NADP), EC 1.5.1.5
   5,10-Methylenetetrahydrofolate + NADP+ ⇌ 5,10-Methenyltetrahydrofolate + NADPH  (cytoplasm)
   Genes: Natranaerovirga_pectinivora_DSM_24629__.RAST.CDS.1623 and Natranaerovirga_pectinivora_DSM_24629__.RAST.CDS.1623

18. methylenetetrahydrofolate reductase NADPH2, EC 1.5.1.20
   5-Methyltetrahydrofolate + NADP+ ⇌ 2 H+ + 5,10-Methylenetetrahydrofolate + NADPH  (cytoplasm)
   Genes: Natranaerovirga_pectinivora_DSM_24629__.RAST.CDS.888

19. GTP 7, 8-8, 9-Dihydrolase, EC 3.5.4.16
   GTP + H2O → Formamidopyrimidine nucleoside triphosphate  (cytoplasm)
   Genes: Natranaerovirga_pectinivora_DSM_24629__.RAST.CDS.2105

20. Formamidopyrimidine Nucleoside Triphosphate 7, 8-8, 9-Dihydrolase, EC 3.5.4.16
   Formamidopyrimidine nucleoside triphosphate + H2O → 2,5-Diaminopyrimidine nucleoside triphosphate + Formate + H+  (cytoplasm)
   Genes: Natranaerovirga_pectinivora_DSM_24629__.RAST.CDS.2105

21. GTP 7, 8-8, 9-Dihydrolase, EC 3.5.4.16
   2,5-Diaminopyrimidine nucleoside triphosphate → 2,5-Diamino-6-(5-triphosphoryl-3,4-trihydroxy-2-oxopentyl)- amino-4-oxopyrimidine  (cytoplasm)
   Genes: Natranaerovirga_pectinivora_DSM_24629__.RAST.CDS.2105

22. 2-Amino-4-Hydroxy-6- (Erythro-1, 2, 3-Trihydroxypropyl) Dihydropteridine Triphosphate 7, 8-8, 9-Dihydrolase, EC 3.5.4.16
   7,8-dihydroneopterin 3-triphosphate(4-) + H2O → 2,5-Diamino-6-(5-triphosphoryl-3,4-trihydroxy-2-oxopentyl)- amino-4-oxopyrimidine  (cytoplasm)
   Genes: Natranaerovirga_pectinivora_DSM_24629__.RAST.CDS.2105

Genes: Natranaerovirga_pectinivora_DSM_24629__.RAST.CDS.2104, Natranaerovirga_pectinivora_DSM_24629__.RAST.CDS.2102, Natranaerovirga_pectinivora_DSM_24629__.RAST.CDS.379, Natranaerovirga_pectinivora_DSM_24629__.RAST.CDS.2103, Natranaerovirga_pectinivora_DSM_24629__.RAST.CDS.1897, Natranaerovirga_pectinivora_DSM_24629__.RAST.CDS.2101, Natranaerovirga_pectinivora_DSM_24629__.RAST.CDS.1143, Natranaerovirga_pectinivora_DSM_24629__.RAST.CDS.1309, Natranaerovirga_pectinivora_DSM_24629__.RAST.CDS.2059, Natranaerovirga_pectinivora_DSM_24629__.RAST.CDS.367, Natranaerovirga_pectinivora_DSM_24629__.RAST.CDS.2542, Natranaerovirga_pectinivora_DSM_24629__.RAST.CDS.2107, Natranaerovirga_pectinivora_DSM_24629__.RAST.CDS.2106, Natranaerovirga_pectinivora_DSM_24629__.RAST.CDS.369, Natranaerovirga_pectinivora_DSM_24629__.RAST.CDS.1624, Natranaerovirga_pectinivora_DSM_24629__.RAST.CDS.2108, Natranaerovirga_pectinivora_DSM_24629__.RAST.CDS.888, Natranaerovirga_pectinivora_DSM_24629__.RAST.CDS.1623, Natranaerovirga_pectinivora_DSM_24629__.RAST.CDS.2105

Subsystem: Folate metabolism